MapMan bin: Cell cycle organisation > mitosis and meiosis > chromosome segregation > centromere assembly and maintenance > centromere maintenance factor (GIP)
Species: Brassica oleracea
Database: MapMan bin assignment (PLAZA 5.0)
Identifier: 13.3.2.2.2
Parent bin: Cell cycle organisation > mitosis and meiosis > chromosome segregation > centromere assembly and maintenance

Genes assigned to this bin (1):
- BolC6t39828H
